Organism: Actinosynnema mirum DSM 43827, genome GCF_000023245.1 (Actinomycetota); 1 of 9 orthologous groups of one pathway present.

- LpxP, Palmitoleoyl-ACP: Kdo2-lipid-IV acyltransferase (COG1560; EC 2.3.1.242): AMIR_RS10495 (WP_015800927.1, 310 aa)
Not found in this genome: LpxA (COG1043), LpxC (COG0774), LpxD (COG1044), LpxB (COG0763), LpxK (COG1663), KdsA (COG2877), KdsB (COG1212), KdtA (COG1519)

Pathway or system: Lipid A biosynthesis.
